Glycerol degradation via glycerol kinase pathway in Rathayibacter oskolensis

Class: Polyol metabolism. Proteins placed by automatic annotation (unreviewed entries).

Sub-pathway: sn-glycerol 3-phosphate from glycerol
Step 1 of 1: glycerol kinase (EC 2.7.1.30). Genes: glpK (SAMN06295885_0790, A0A1X7N621)
  glycerol + ATP = sn-glycerol 3-phosphate + ADP + H(+) [RHEA:21644]
